Pathway: Alanine, aspartate and glutamate metabolism - Xanthomonas indica
KEGG pathway xin00250
Organism: Xanthomonas indica (Prokaryotes > Bacteria > other Gammaproteobacteria > Xanthomonas)
Projected from a reference pathway through KEGG orthologs, so not all of it need apply to this organism.
Only part of this genome's gene assignments is listed here.
Class: Metabolism > Amino acid metabolism

[GABA (gamma-Aminobutyrate) shunt (module M00027, partly present)]
Step 1: L-Glutamate => 4-Aminobutanoate. Reaction R00261.
Step 2: 4-Aminobutanoate <=> Succinate semialdehyde. 4-Aminobutanoate + 2-Oxoglutarate <=> Succinate semialdehyde + L-Glutamate (R01648, EC 2.6.1.19). Catalysed by 4-aminobutyrate aminotransferase / (S)-3-amino-2-methylpropionate transaminase / 5-aminovalerate transaminase: Q7W82_11625.
Step 3: Succinate semialdehyde => Succinate. Succinate semialdehyde + NAD+ + H2O <=> Succinate + NADH + H+ (R00713, EC 1.2.1.16). Catalysed by succinate-semialdehyde dehydrogenase / glutarate-semialdehyde dehydrogenase: Q7W82_15720. Alternatively: Succinate semialdehyde + NADP+ + H2O <=> Succinate + NADPH + H+ (R00714, EC 1.2.1.16, 1.2.1.79). Catalysed by succinate-semialdehyde dehydrogenase / glutarate-semialdehyde dehydrogenase: Q7W82_15720.

[Further reactions]
- L-Glutamate <=> Ammonia + 2-Oxoglutarate. L-Glutamate + NADP+ + H2O <=> 2-Oxoglutarate + Ammonia + NADPH + H+ (R00248, EC 1.4.1.13). Catalysed by glutamate synthase (NADPH) large chain: gltB (Q7W82_02275).
- L-Glutamine + 2-Oxoglutarate => L-Glutamate. 2 L-Glutamate + NADP+ <=> L-Glutamine + 2-Oxoglutarate + NADPH + H+ (R00114, EC 1.4.1.13). Catalysed by glutamate synthase (NADPH) large chain: gltB.
- L-Glutamine => Ammonia + L-Glutamate. L-Glutamine + H2O <=> L-Glutamate + Ammonia (R00256, EC 6.3.5.5). Catalysed by carbamoyl-phosphate synthase large subunit: carB (Q7W82_12520); carbamoyl-phosphate synthase small subunit: carA (Q7W82_12510).
- L-Glutamine => Carbamoyl phosphate. 2 ATP + L-Glutamine + HCO3- + H2O <=> 2 ADP + Orthophosphate + L-Glutamate + Carbamoyl phosphate (R00575, EC 6.3.5.5). Catalysed by carbamoyl-phosphate synthase large subunit: carB; carbamoyl-phosphate synthase small subunit: carA.
- L-Glutamine => 5-Phosphoribosylamine. 5-Phosphoribosylamine + Diphosphate + L-Glutamate <=> L-Glutamine + 5-Phospho-alpha-D-ribose 1-diphosphate + H2O (R01072, EC 2.4.2.14). Catalysed by amidophosphoribosyltransferase: purF (Q7W82_07775).
- (S)-1-Pyrroline-5-carboxylate <=> L-Glutamate. (S)-1-Pyrroline-5-carboxylate + NAD+ + 2 H2O <=> L-Glutamate + NADH + H+ (R00707, EC 1.2.1.88). Catalysed by RHH-type transcriptional regulator, proline utilization regulon repressor / proline dehydrogenase / delta 1-pyrroline-5-carboxylate dehydrogenase: putA (Q7W82_00735).
- (S)-1-Pyrroline-5-carboxylate <=> L-Glutamate. (S)-1-Pyrroline-5-carboxylate + NADP+ + 2 H2O <=> L-Glutamate + NADPH + H+ (R00708, EC 1.2.1.88). Catalysed by RHH-type transcriptional regulator, proline utilization regulon repressor / proline dehydrogenase / delta 1-pyrroline-5-carboxylate dehydrogenase: putA.
- L-Alanine <=> Pyruvate. L-Alanine + 2-Oxoglutarate <=> Pyruvate + L-Glutamate (R00258, EC 2.6.1.2). Catalysed by alanine-synthesizing transaminase: Q7W82_19135.
- Pyruvate => L-Alanine. L-Alanine + NAD+ + H2O <=> Pyruvate + Ammonia + NADH + H+ (R00396, EC 1.4.1.1). Catalysed by alanine dehydrogenase: ald (Q7W82_15850).
- L-Asparagine => L-Aspartate. L-Asparagine + H2O <=> L-Aspartate + Ammonia (R00485, EC 3.5.1.1). Catalysed by L-asparaginase / beta-aspartyl-peptidase: Q7W82_01840.
- N6-(1,2-Dicarboxyethyl)-AMP => Fumarate. N6-(1,2-Dicarboxyethyl)-AMP <=> Fumarate + AMP (R01083, EC 4.3.2.2). Catalysed by adenylosuccinate lyase: purB (Q7W82_14605).
- N-(L-Arginino)succinate => Fumarate. N-(L-Arginino)succinate <=> Fumarate + L-Arginine (R01086, EC 4.3.2.1). Catalysed by argininosuccinate lyase: argH (Q7W82_11095).
